L-phenylalanine degradation in Acinetobacter bereziniae LMG 1003 = CIP 70.12

Class: Amino-acid degradation. Proteins placed by automatic annotation (unreviewed entries).

Other members. Genes: F938_03013 (N9D1Z3)
